Fatty acid elongation - Drosophila melanogaster (fruit fly)
KEGG pathway dme00062
Organism: Drosophila melanogaster (fruit fly) (Eukaryotes > Animals > Insects > Diptera)
Genes are placed on KEGG's reference pathway by orthology. The organism may not use every step.
Class: Metabolism > Lipid metabolism

Fatty acid elongation in mitochondria (module M00085, complete in this genome):
1. Acyl-CoA + Acetyl-CoA => 3-Oxoacyl-CoA. Acyl-CoA + Acetyl-CoA <=> CoA + 3-Oxoacyl-CoA (R00391, EC 2.3.1.16). Catalysed by acetyl-CoA acyltransferase 2: yip2 (Dmel_CG4600); acetyl-CoA acyltransferase: Mtpbeta (Dmel_CG4581).
2. 3-Oxoacyl-CoA <=> (3S)-3-Hydroxyacyl-CoA. (3S)-3-Hydroxyacyl-CoA + NAD+ <=> 3-Oxoacyl-CoA + NADH + H+ (R01778, EC 1.1.1.211). Catalysed by enoyl-CoA hydratase / long-chain 3-hydroxyacyl-CoA dehydrogenase: Mtpalpha (Dmel_CG4389).
3. (3S)-3-Hydroxyacyl-CoA <=> trans-2,3-Dehydroacyl-CoA. (3S)-3-Hydroxyacyl-CoA <=> trans-2,3-Dehydroacyl-CoA + H2O (R02685, EC 4.2.1.17). Catalysed by enoyl-CoA hydratase: Echs1 (Dmel_CG6543); enoyl-CoA hydratase / long-chain 3-hydroxyacyl-CoA dehydrogenase: Mtpalpha.
4. trans-2,3-Dehydroacyl-CoA => Acyl-CoA. Acyl-CoA + NADP+ <=> trans-2,3-Dehydroacyl-CoA + NADPH + H+ (R07162, EC 1.3.1.38). Catalysed by mitochondrial enoyl-[acyl-carrier protein] reductase / trans-2-enoyl-CoA reductase: CG16935 (Dmel_CG16935).
5. From the substrate of step 1: Butanoyl-CoA + Acetyl-CoA => 3-Oxohexanoyl-CoA. Acetyl-CoA + Butanoyl-CoA <=> CoA + 3-Oxohexanoyl-CoA (R01177, EC 2.3.1.16). Catalysed by acetyl-CoA acyltransferase 2: yip2; acetyl-CoA acyltransferase: Mtpbeta.
6. 3-Oxohexanoyl-CoA <=> (S)-Hydroxyhexanoyl-CoA. (S)-Hydroxyhexanoyl-CoA + NAD+ <=> 3-Oxohexanoyl-CoA + NADH + H+ (R04748, EC 1.1.1.211). Catalysed by enoyl-CoA hydratase / long-chain 3-hydroxyacyl-CoA dehydrogenase: Mtpalpha.
7. (S)-Hydroxyhexanoyl-CoA <=> trans-Hex-2-enoyl-CoA. (S)-Hydroxyhexanoyl-CoA <=> trans-Hex-2-enoyl-CoA + H2O (R04749, EC 4.2.1.17). Catalysed by enoyl-CoA hydratase: Echs1; enoyl-CoA hydratase / long-chain 3-hydroxyacyl-CoA dehydrogenase: Mtpalpha.
8. trans-Hex-2-enoyl-CoA => Hexanoyl-CoA. trans-Hex-2-enoyl-CoA + NADPH + H+ <=> Hexanoyl-CoA + NADP+ (R06985, EC 1.3.1.38). Catalysed by mitochondrial enoyl-[acyl-carrier protein] reductase / trans-2-enoyl-CoA reductase: CG16935.
9. Hexanoyl-CoA + Acetyl-CoA => 3-Oxooctanoyl-CoA. Hexanoyl-CoA + Acetyl-CoA <=> CoA + 3-Oxooctanoyl-CoA (R04747, EC 2.3.1.16). Catalysed by acetyl-CoA acyltransferase 2: yip2; acetyl-CoA acyltransferase: Mtpbeta.
10. 3-Oxooctanoyl-CoA <=> (S)-3-Hydroxyoctanoyl-CoA. (S)-3-Hydroxyoctanoyl-CoA + NAD+ <=> 3-Oxooctanoyl-CoA + NADH + H+ (R04745, EC 1.1.1.211). Catalysed by enoyl-CoA hydratase / long-chain 3-hydroxyacyl-CoA dehydrogenase: Mtpalpha.
11. (S)-3-Hydroxyoctanoyl-CoA <=> trans-Oct-2-enoyl-CoA. (S)-3-Hydroxyoctanoyl-CoA <=> trans-Oct-2-enoyl-CoA + H2O (R04746, EC 4.2.1.17). Catalysed by enoyl-CoA hydratase: Echs1; enoyl-CoA hydratase / long-chain 3-hydroxyacyl-CoA dehydrogenase: Mtpalpha.
12. trans-Oct-2-enoyl-CoA => Octanoyl-CoA. Octanoyl-CoA + NADP+ <=> trans-Oct-2-enoyl-CoA + NADPH + H+ (R03776, EC 1.3.1.38). Catalysed by mitochondrial enoyl-[acyl-carrier protein] reductase / trans-2-enoyl-CoA reductase: CG16935.
13. Octanoyl-CoA + Acetyl-CoA => 3-Oxodecanoyl-CoA. Octanoyl-CoA + Acetyl-CoA <=> CoA + 3-Oxodecanoyl-CoA (R03778, EC 2.3.1.16). Catalysed by acetyl-CoA acyltransferase 2: yip2; acetyl-CoA acyltransferase: Mtpbeta.
14. 3-Oxodecanoyl-CoA <=> (S)-Hydroxydecanoyl-CoA. (S)-Hydroxydecanoyl-CoA + NAD+ <=> 3-Oxodecanoyl-CoA + NADH + H+ (R04743, EC 1.1.1.211). Catalysed by enoyl-CoA hydratase / long-chain 3-hydroxyacyl-CoA dehydrogenase: Mtpalpha.
15. (S)-Hydroxydecanoyl-CoA <=> trans-Dec-2-enoyl-CoA. (S)-Hydroxydecanoyl-CoA <=> trans-Dec-2-enoyl-CoA + H2O (R04744, EC 4.2.1.17). Catalysed by enoyl-CoA hydratase: Echs1; enoyl-CoA hydratase / long-chain 3-hydroxyacyl-CoA dehydrogenase: Mtpalpha.
16. trans-Dec-2-enoyl-CoA => Decanoyl-CoA. Decanoyl-CoA + NADP+ <=> trans-Dec-2-enoyl-CoA + NADPH + H+ (R04753, EC 1.3.1.38). Catalysed by mitochondrial enoyl-[acyl-carrier protein] reductase / trans-2-enoyl-CoA reductase: CG16935.
17. Decanoyl-CoA + Acetyl-CoA => 3-Oxododecanoyl-CoA. Decanoyl-CoA + Acetyl-CoA <=> CoA + 3-Oxododecanoyl-CoA (R04742, EC 2.3.1.16). Catalysed by acetyl-CoA acyltransferase 2: yip2; acetyl-CoA acyltransferase: Mtpbeta.
18. 3-Oxododecanoyl-CoA <=> (S)-3-Hydroxydodecanoyl-CoA. (S)-3-Hydroxydodecanoyl-CoA + NAD+ <=> 3-Oxododecanoyl-CoA + NADH + H+ (R04741, EC 1.1.1.211). Catalysed by enoyl-CoA hydratase / long-chain 3-hydroxyacyl-CoA dehydrogenase: Mtpalpha.
19. (S)-3-Hydroxydodecanoyl-CoA <=> 2-trans-Dodecenoyl-CoA. (S)-3-Hydroxydodecanoyl-CoA <=> 2-trans-Dodecenoyl-CoA + H2O (R04170, EC 4.2.1.17). Catalysed by enoyl-CoA hydratase: Echs1; enoyl-CoA hydratase / long-chain 3-hydroxyacyl-CoA dehydrogenase: Mtpalpha.
20. 2-trans-Dodecenoyl-CoA => Lauroyl-CoA. Lauroyl-CoA + NADP+ <=> 2-trans-Dodecenoyl-CoA + NADPH + H+ (R03856, EC 1.3.1.38). Catalysed by mitochondrial enoyl-[acyl-carrier protein] reductase / trans-2-enoyl-CoA reductase: CG16935.
21. Lauroyl-CoA + Acetyl-CoA => 3-Oxotetradecanoyl-CoA. Lauroyl-CoA + Acetyl-CoA <=> CoA + 3-Oxotetradecanoyl-CoA (R03858, EC 2.3.1.16). Catalysed by acetyl-CoA acyltransferase 2: yip2; acetyl-CoA acyltransferase: Mtpbeta.
22. 3-Oxotetradecanoyl-CoA <=> (S)-3-Hydroxytetradecanoyl-CoA. (S)-3-Hydroxytetradecanoyl-CoA + NAD+ <=> 3-Oxotetradecanoyl-CoA + NADH (R04739, EC 1.1.1.211). Catalysed by enoyl-CoA hydratase / long-chain 3-hydroxyacyl-CoA dehydrogenase: Mtpalpha.
23. (S)-3-Hydroxytetradecanoyl-CoA <=> trans-Tetradec-2-enoyl-CoA. (S)-3-Hydroxytetradecanoyl-CoA <=> trans-Tetradec-2-enoyl-CoA + H2O (R04740, EC 4.2.1.17). Catalysed by enoyl-CoA hydratase: Echs1; enoyl-CoA hydratase / long-chain 3-hydroxyacyl-CoA dehydrogenase: Mtpalpha.
24. trans-Tetradec-2-enoyl-CoA => Tetradecanoyl-CoA. Tetradecanoyl-CoA + NADP+ <=> trans-Tetradec-2-enoyl-CoA + NADPH + H+ (R03989, EC 1.3.1.38). Catalysed by mitochondrial enoyl-[acyl-carrier protein] reductase / trans-2-enoyl-CoA reductase: CG16935.
25. Tetradecanoyl-CoA + Acetyl-CoA => 3-Oxopalmitoyl-CoA. Tetradecanoyl-CoA + Acetyl-CoA <=> CoA + 3-Oxopalmitoyl-CoA (R03991, EC 2.3.1.16). Catalysed by acetyl-CoA acyltransferase 2: yip2; acetyl-CoA acyltransferase: Mtpbeta.
26. 3-Oxopalmitoyl-CoA <=> (S)-3-Hydroxyhexadecanoyl-CoA. (S)-3-Hydroxyhexadecanoyl-CoA + NAD+ <=> 3-Oxopalmitoyl-CoA + NADH + H+ (R04737, EC 1.1.1.211). Catalysed by enoyl-CoA hydratase / long-chain 3-hydroxyacyl-CoA dehydrogenase: Mtpalpha.
27. (S)-3-Hydroxyhexadecanoyl-CoA <=> trans-Hexadec-2-enoyl-CoA. (S)-3-Hydroxyhexadecanoyl-CoA <=> trans-Hexadec-2-enoyl-CoA + H2O (R04738, EC 4.2.1.17). Catalysed by enoyl-CoA hydratase: Echs1; enoyl-CoA hydratase / long-chain 3-hydroxyacyl-CoA dehydrogenase: Mtpalpha.
28. trans-Hexadec-2-enoyl-CoA => Palmitoyl-CoA. Palmitoyl-CoA + NADP+ <=> trans-Hexadec-2-enoyl-CoA + NADPH + H+ (R01278, EC 1.3.1.38). Catalysed by mitochondrial enoyl-[acyl-carrier protein] reductase / trans-2-enoyl-CoA reductase: CG16935.

Further reactions:
  Palmitoyl-CoA => Hexadecanoic acid. Palmitoyl-CoA + H2O <=> CoA + Hexadecanoic acid (R01274, EC 3.1.2.22). Catalysed by palmitoyl-protein thioesterase: Ppt1 (Dmel_CG12108), Ppt2 (Dmel_CG4851).
  Malonyl-CoA + Very-long-chain acyl-CoA => Very-long-chain 3-oxoacyl-CoA. Very-long-chain acyl-CoA + Malonyl-CoA <=> Very-long-chain 3-oxoacyl-CoA + CO2 + CoA (R10825, EC 2.3.1.199). Catalysed by elongation of very long chain fatty acids protein 6: Baldspot (Dmel_CG3971); elongation of very long chain fatty acids protein 4: Elo68beta (Dmel_CG11801), Elo68alpha (Dmel_CG32072); elongation of very long chain fatty acids protein 7: Elovl7 (Dmel_CG2781), CG31522 (Dmel_CG31522), CG31523 (Dmel_CG31523).
  Very-long-chain 3-oxoacyl-CoA => Very-long-chain (3R)-3-hydroxyacyl-CoA. Very-long-chain (3R)-3-hydroxyacyl-CoA + NADP+ <=> Very-long-chain 3-oxoacyl-CoA + NADPH + H+ (R10826, EC 1.1.1.330). Catalysed by 17beta-estradiol 17-dehydrogenase / very-long-chain 3-oxoacyl-CoA reductase: spidey (Dmel_CG1444).
  Very-long-chain (3R)-3-hydroxyacyl-CoA => Very-long-chain trans-2,3-dehydroacyl-CoA. Very-long-chain (3R)-3-hydroxyacyl-CoA <=> Very-long-chain trans-2,3-dehydroacyl-CoA + H2O (R10827, EC 4.2.1.134). Catalysed by very-long-chain (3R)-3-hydroxyacyl-CoA dehydratase: Hacd1 (Dmel_CG6746), Hacd2 (Dmel_CG9267).
  Very-long-chain trans-2,3-dehydroacyl-CoA => Long-chain acyl-CoA. Very-long-chain acyl-CoA + NADP+ <=> Very-long-chain trans-2,3-dehydroacyl-CoA + NADPH + H+ (R10828, EC 1.3.1.93). Catalysed by very-long-chain enoyl-CoA reductase: Sc2 (Dmel_CG10849).

Compounds on the reference map, across all species:
Acetyl-CoA; Acyl-CoA; Malonyl-CoA; Butanoyl-CoA; Palmitoyl-CoA; Fatty acid; Hexadecanoic acid; 3-Oxoacyl-CoA; 2,3-Dehydroacyl-CoA; Long-chain fatty acid; (3S)-3-Hydroxyacyl-CoA; trans-2,3-Dehydroacyl-CoA; Lauroyl-CoA; Octanoyl-CoA; Tetradecanoyl-CoA; Long-chain acyl-CoA; 2-trans-Dodecenoyl-CoA; (S)-3-Hydroxyhexadecanoyl-CoA; 3-Oxopalmitoyl-CoA; (S)-3-Hydroxytetradecanoyl-CoA; 3-Oxotetradecanoyl-CoA; (S)-3-Hydroxydodecanoyl-CoA; 3-Oxododecanoyl-CoA; (S)-Hydroxydecanoyl-CoA; 3-Oxodecanoyl-CoA; (S)-3-Hydroxyoctanoyl-CoA; 3-Oxooctanoyl-CoA; (S)-Hydroxyhexanoyl-CoA; 3-Oxohexanoyl-CoA; Hexanoyl-CoA; trans-Hex-2-enoyl-CoA; trans-Hexadec-2-enoyl-CoA; trans-Tetradec-2-enoyl-CoA; Decanoyl-CoA; trans-Dec-2-enoyl-CoA; trans-Oct-2-enoyl-CoA; Very-long-chain acyl-CoA; Very-long-chain 3-oxoacyl-CoA; Very-long-chain (3R)-3-hydroxyacyl-CoA; Very-long-chain trans-2,3-dehydroacyl-CoA

Modules complete in this genome:
  Fatty acid elongation in endoplasmic reticulum (M00415)
  Fatty acid elongation in mitochondria (M00085)

Related pathways:
  Fatty acid degradation

References:
  Seubert W et al. On the mechanism of malonyl-CoA-independent fatty acid synthesis. I. The mechanism of elongation of long-chain fatty acids by acetyl-CoA. Biochim Biophys Acta 164:498-517 (1968) PMID:4387390
  El-Fakhri M and Middleton B. The existence of an inner-membrane-bound, long acyl-chain-specific 3-hydroxyacyl-CoA dehydrogenase in mammalian mitochondria. Biochim Biophys Acta 713:270-9 (1982) PMID:7150615
  Cassagne C et al. Biosynthesis of very long chain fatty acids in higher plants. Prog Lipid Res 33:55-69 (1994) PMID:8190743
  Jakobsson A et al. Fatty acid elongases in mammals: their regulation and roles in metabolism. Prog Lipid Res 45:237-49 (2006) doi:10.1016/j.plipres.2006.01.004
  Blacklock BJ and Jaworski JG. Substrate specificity of Arabidopsis 3-ketoacyl-CoA synthases. Biochem Biophys Res Commun 346:583-90 (2006) doi:10.1016/j.bbrc.2006.05.162
  Shepherd T and Wynne Griffiths D. The effects of stress on plant cuticular waxes. New Phytol 171:469-99 (2006) doi:10.1111/j.1469-8137.2006.01826.x
  Riezman H. The long and short of fatty acid synthesis. Cell 130:587-8 (2007) doi:10.1016/j.cell.2007.08.008
  Raffaele S et al. Very long chain fatty acid and lipid signaling in the response of plants to pathogens. Plant Signal Behav 4:94-9 (2009) doi:10.4161/psb.4.2.7580
